Isopentenyl diphosphate biosynthesis via DXP pathway in Pelagerythrobacter aerophilus

Class: Isoprenoid biosynthesis. Proteins placed by automatic annotation (unreviewed entries).

Sub-pathway: isopentenyl diphosphate from 1-deoxy-D-xylulose 5-phosphate
Step 1 of 6: 1-deoxy-D-xylulose-5-phosphate reductoisomerase (EC 1.1.1.267). Genes: dxr (D2V04_07150, A0A418NKA9)
  2-C-methyl-D-erythritol 4-phosphate + NADP(+) = 1-deoxy-D-xylulose 5-phosphate + NADPH + H(+) [RHEA:13717]
Step 3 of 6: 4-(cytidine 5'-diphospho)-2-C-methyl-D-erythritol kinase (EC 2.7.1.148). Genes: ispE (D2V04_07605, A0A418NI78)
  4-CDP-2-C-methyl-D-erythritol + ATP = 4-CDP-2-C-methyl-D-erythritol 2-phosphate + ADP + H(+) [RHEA:18437]
Step 4 of 6: 2-C-methyl-D-erythritol 2,4-cyclodiphosphate synthase (EC 4.6.1.12); 2-C-methyl-D-erythritol 4-phosphate cytidylyltransferase (EC 2.7.7.60). Genes: ispDF (D2V04_04995, A0A418NJK9)
  4-CDP-2-C-methyl-D-erythritol 2-phosphate = 2-C-methyl-D-erythritol 2,4-cyclic diphosphate + CMP [RHEA:23864]
  2-C-methyl-D-erythritol 4-phosphate + CTP + H(+) = 4-CDP-2-C-methyl-D-erythritol + diphosphate [RHEA:13429]
Step 5 of 6: (E)-4-hydroxy-3-methylbut-2-enyl-diphosphate synthase (flavodoxin) (EC 1.17.7.3). Genes: ispG (D2V04_15465, A0A418NDV1)
  (2E)-4-hydroxy-3-methylbut-2-enyl diphosphate + oxidized [flavodoxin] + H2O + 2 H(+) = 2-C-methyl-D-erythritol 2,4-cyclic diphosphate + reduced [flavodoxin] [RHEA:43604]
Step 6 of 6: 4-hydroxy-3-methylbut-2-enyl diphosphate reductase (EC 1.17.7.4). Genes: ispH (D2V04_09040, A0A418NHA5)
  dimethylallyl diphosphate + 2 oxidized [2Fe-2S]-[ferredoxin] + H2O = (2E)-4-hydroxy-3-methylbut-2-enyl diphosphate + 2 reduced [2Fe-2S]-[ferredoxin] + 2 H(+) [RHEA:24825]
  isopentenyl diphosphate + 2 oxidized [2Fe-2S]-[ferredoxin] + H2O = (2E)-4-hydroxy-3-methylbut-2-enyl diphosphate + 2 reduced [2Fe-2S]-[ferredoxin] + 2 H(+) [RHEA:24488]
